Alginate biosynthesis in Rugamonas rivuli

Class: Glycan biosynthesis. Proteins placed by automatic annotation (unreviewed entries).

Other members. Genes: GEV01_12970 (A0A843S7N2)
